# Inositol phosphate metabolism - Companilactobacillus alimentarius
KEGG pathway lali00562
Organism: Companilactobacillus alimentarius (Prokaryotes > Bacteria > Bacilli > Companilactobacillus)
Genes are placed on KEGG's reference pathway by orthology. The organism may not use every step.
Class: Metabolism > Carbohydrate metabolism

Reactions:
* 1D-myo-Inositol 3-phosphate => myo-Inositol. 1D-myo-Inositol 3-phosphate + H2O <=> myo-Inositol + Orthophosphate (R01187, EC 3.1.3.25). Catalysed by myo-inositol-1(or 4)-monophosphatase: LA20249_01800.
* Inositol 1-phosphate => myo-Inositol. Inositol 1-phosphate + H2O <=> myo-Inositol + Orthophosphate (R01185, EC 3.1.3.25). Catalysed by myo-inositol-1(or 4)-monophosphatase: LA20249_01800.
* Glycerone phosphate => D-Glyceraldehyde 3-phosphate. D-Glyceraldehyde 3-phosphate <=> Glycerone phosphate (R01015, EC 5.3.1.1). Catalysed by triosephosphate isomerase (TIM): LA20249_04855.
* myo-Inositol 4-phosphate => myo-Inositol. myo-Inositol 4-phosphate + H2O <=> myo-Inositol + Orthophosphate (R01186, EC 3.1.3.25). Catalysed by myo-inositol-1(or 4)-monophosphatase: LA20249_01800.
* scyllo-Inositol <=> 2,4,6/3,5-Pentahydroxycyclohexanone. scyllo-Inositol + NADP+ <=> 2,4,6/3,5-Pentahydroxycyclohexanone + NADPH + H+ (R09954, EC 1.1.1.-). Catalysed by scyllo-inositol 2-dehydrogenase (NADP+): LA20249_00530.
